L-alanine degradation via dehydrogenase pathway in Kineococcus aurantiacus

Class: Amino-acid degradation. Proteins placed by automatic annotation (unreviewed entries).

Sub-pathway: NH(3) and pyruvate from L-alanine
Step 1 of 1: alanine dehydrogenase (EC 1.4.1.1). Genes: BJ968_002823 (A0A7Y9DMF2)
  L-alanine + NAD(+) + H2O = pyruvate + NH4(+) + NADH + H(+) [RHEA:18405]
